EMBL GEMs Simkania negevensis Z: Reactions with no subsystem
Organism: Simkania negevensis Z
8 reactions and 5 genes.

1. LL-diaminopimelate aminotransferase (DAPNH4T), EC 2.6.1.83
   LL-2,6-Diaminoheptanedioate + 2-Oxoglutarate → L-Glutamate + H+ + H2O + 2,3,4,5-Tetrahydrodipicolinate  (cytosol)
   Genes: WP_013943381.1

2. Biomass reaction (Growth)
   0.000215957 10-Formyltetrahydrofolate + 0.497466 L-Alanine + 0.000215957 S-Adenosyl-L-methionine + 0.286451 L-Arginine + 0.233442 L-Asparagine + 0.233442 L-Aspartate + 52.4155 ATP + 0.00504062 Calcium + 0.00504062 Chloride + 0.000557809 CoA + 9.68419e-05 Co2+ + 0.129292 CTP + 0.000686609 Cu2+ + 0.0886878 L-Cysteine + 0.0253397 DATP + 0.0261638 DCTP + 0.0261638 DGTP + 0.0253397 DTTP + 0.000215957 FAD + 0.00650293 Fe2+ + 0.00756142 Fe3+ + 0.254849 L-Glutamine + 0.254849 L-Glutamate + 0.59329 Glycine + 0.208303 GTP + 47.0666 H2O + 0.0917461 L-Histidine + 0.281354 L-Isoleucine + 0.189029 Potassium + 0.436303 L-Leucine + 0.332324 L-Lysine + 0.148832 L-Methionine + 0.00840103 Magnesium + 0.000215957 5,10-Methylenetetrahydrofolate + 0.000669178 Mn2+ + 9.68419e-05 Menaquinol 8 + 0.00177318 NAD+ + 0.000432883 NADP+ + 0.179414 L-Phenylalanine + 0.214074 L-Proline + 0.000215957 Pyridoxal 5'-phosphate + 0.000215957 Riboflavin + 0.208977 L-Serine + 0.004201 Sulfate + 0.000215957 5,6,7,8-Tetrahydrofolate + 0.000215957 Thiamine diphosphate + 0.245675 L-Threonine + 0.0550478 L-Tryptophan + 0.133541 L-Tyrosine + 0.0968419 Undecaprenyl-diphospho-N-acetylmuramoyl-(N-acetylglucosamine)-L-ala-D-glu-meso-2,6-diaminopimeloyl-D-ala-D-ala + 0.139553 UTP + 0.409798 L-Valine + 0.000330231 Zinc → 52.2462 ADP + 52.2462 H+ + 52.242 Phosphate + 0.749462 Diphosphate  (cytosol)

3. Glutaredoxin reductase (GRXR), EC 1.8.4.2
   Glutaredoxin (oxidized) + 2 Reduced glutathione → Glutaredoxin (reduced) + Oxidized glutathione  (cytosol)
   Genes: WP_013943037.1 or WP_013943326.1

4. SCYSSL (SCYSSL_1)
   2 Reduced glutathione + S-Sulfo-L-cysteine ⇌ L-Cysteine + Oxidized glutathione + H+ + Sulfite  (cytosol)

5. Nicotinate phosphoribosyltransferase (NCTPPRT)
   Nicotinate D-ribonucleotide + Diphosphate ⇌ H+ + Nicotinate + 5-Phospho-alpha-D-ribose 1-diphosphate  (cytosol)
   Genes: WP_013943929.1

6. Phosphoglycerate kinase (PGK_1)
   3-Phospho-D-glyceroyl phosphate + ADP ⇌ 3-Phospho-D-glycerate + ATP  (cytosol)
   Genes: WP_013944553.1

7. Cystathionine b lyase (CYSTL_1)
   H2O + L Cystathionine → L-Homocysteine + Ammonium + Pyruvate  (cytosol)

8. Cystathionine b synthase (CYSTS_2)
   L-Homocysteine + L-Serine → H2O + L Cystathionine  (cytosol)